# Biosynthesis of various plant secondary metabolites - Methylococcus capsulatus
KEGG pathway mca00999
Organism: Methylococcus capsulatus (Prokaryotes > Bacteria > other Gammaproteobacteria > Methylococcus)
Genes are placed on KEGG's reference pathway by orthology. The organism may not use every step.
Class: Metabolism > Biosynthesis of other secondary metabolites

Reactions:
L-Methionine => S-Adenosyl-L-methionine. Orthophosphate + Diphosphate + S-Adenosyl-L-methionine <=> ATP + L-Methionine + H2O (R00177, EC 2.5.1.6). Catalysed by S-adenosylmethionine synthetase: metK-2 (MCA0450), metK-1 (MCA0139).
cis-beta-D-Glucosyl-2-hydroxycinnamate => cis-2-Hydroxycinnamate. cis-beta-D-Glucosyl-2-hydroxycinnamate + H2O <=> cis-2-Hydroxycinnamate + D-Glucose (R04998, EC 3.2.1.21). Catalysed by beta-glucosidase: bgl (MCA1578).
3-Dehydroshikimate => 3,5-Dehydroshikimate. 3-Dehydroshikimate + NADP+ <=> 3,5-Dehydroshikimate + NADPH + H+ (R12885, EC 1.1.1.25). Catalysed by shikimate dehydrogenase: aroE (MCA2794).
